Organism: Psychromicrobium lacuslunae IHBB 11108, genome GCF_000950575.1 (Actinomycetota); 10 of 14 orthologous groups of one pathway present.

- GlnS, Glutamyl-tRNA synthetase (COG0008; EC 6.1.1.17): UM93_RS06465 (WP_045074479.1, 496 aa), UM93_RS15570 (WP_045076420.1, 285 aa)
- HemL, Glutamate-1-semialdehyde aminotransferase (COG0001; EC 5.4.3.8): UM93_RS08410 (WP_267884344.1, 440 aa)
- HemB, Delta-aminolevulinic acid dehydratase (porphobilinogen synthase) (COG0113; EC 4.2.1.24): UM93_RS08420 (WP_045074976.1, 325 aa)
- HemC, Porphobilinogen deaminase (COG0181; EC 2.5.1.61): UM93_RS08430 (WP_234399270.1, 313 aa)
- HemD, Uroporphyrinogen-III synthase (COG1587; EC 4.2.1.75): UM93_RS08425 (WP_234399269.1, 312 aa)
- HemE, Uroporphyrinogen-III decarboxylase (COG0407; EC 4.1.1.37): UM93_RS08450 (WP_082057066.1, 372 aa)
- HemN, Coproporphyrinogen III oxidase, SAM-dependent (COG0635; EC 1.3.98.3): UM93_RS04860 (WP_045074028.1, 409 aa)
- HemY, Protoporphyrinogen IX oxidase (COG1232; EC 1.3.3.4): UM93_RS08445 (WP_045074980.1, 471 aa)
- HemH, Protoheme ferro-lyase (ferrochelatase) (COG0276; EC 4.99.1.1): UM93_RS08435 (WP_045074977.1, 399 aa)
- CysG2, Siroheme synthase (precorrin-2 oxidase/ferrochelatase domain) (COG1648; EC 1.3.1.76): UM93_RS10670 (WP_045075501.1, 414 aa)
Not found in this genome: HemA (COG0373), HemF (COG0408), FldA (COG0716), HemJ (COG1981)

Pathway or system: Heme biosynthesis.
